# Cell cycle organisation > cytokinesis > cell-plate formation > SNARE cell-plate vesicle fusion complex > R-SNARE component VAMP721/VAMP722

Organism: Allium sativum
Source: MapMan bin assignment (PLAZA 5.0)

Genes assigned to this bin (9):
Asa2G00419 Asa2G02320 Asa2G03907 Asa4G01230 Asa5G00326 Asa5G00328 Asa6G02452 Asa7G07004 Asa7G07612

Identifier: 13.4.2.3.4
Parent bin: Cell cycle organisation > cytokinesis > cell-plate formation > SNARE cell-plate vesicle fusion complex
